EMBL GEMs Mycobacterium salmoniphilum D16Q15: Aromatic Compound degradation
Organism: Mycobacterium salmoniphilum D16Q15
9 reactions and 8 genes.
The model file names no subsystems; reactions are grouped by the subsystem or pathway that their identifiers have in BiGG, VMH, KEGG or MetaCyc, so a group may be only a fragment of its pathway.

1. Benzyl alcohol dehydrogenase (BZALDH), EC 1.1.1.90
   Nicotinamide adenine dinucleotide + Benzyl alcohol <=> H+ + Nicotinamide adenine dinucleotide - reduced + Benzaldehyde  (cytosol)
   Genes: WP_078325997.1

2. Benzaldehyde dehydrogenase (BZDH), EC 1.2.1.29
   H2O + Nicotinamide adenine dinucleotide + Benzaldehyde => 2 H+ + Nicotinamide adenine dinucleotide - reduced + Benzoate  (cytosol)

3. Succinyl:benzoate CoA transferase (SUCBZT1)
   4 H+ + Succinyl-CoA + Benzoate <=> Succinate + Benzoyl-CoA  (cytosol)
   Genes: WP_099051577.1

4. Benzylsuccinate CoA-transferase (BZSCT), EC 2.8.3.15
   Succinyl-CoA + Benzylsuccinate <=> Succinate + Benzylsuccinyl-CoA  (cytosol)
   Genes: WP_078325797.1 and WP_078326753.1

5. Succinyl:4-hydroxybenzoate CoA transferase (SUCBZT2)
   4-Hydroxybenzoate + Succinyl-CoA <=> Succinate + 4 hydroxybenoyl CoA  (cytosol)
   Genes: WP_099051577.1

6. Benzylsuccinyl-CoA dehydrogenase (BZSCD)
   Flavin adenine dinucleotide reduced + E-Phenylitaconyl-CoA => Flavin adenine dinucleotide oxidized + Benzylsuccinyl-CoA  (cytosol)
   Genes: WP_078324343.1

7. Benzylsuccinate synthase (BZSS), EC 4.1.99.11
   Fumarate + Toluene <=> Benzylsuccinate  (cytosol)

8. Phenylitaconyl-CoA hydratase (PICH), EC 4.2.1.-
   H2O + E-Phenylitaconyl-CoA <=> (Hydroxymethylphenyl)succinyl-CoA  (cytosol)
   Genes: DSM43276_RS20035 [WP_078323183_1]

9. 2-[hydroxy(phenyl)methyl]-succinyl-CoA dehydrogenase (HMPSCD)
   Nicotinamide adenine dinucleotide + (Hydroxymethylphenyl)succinyl-CoA <=> H+ + Nicotinamide adenine dinucleotide - reduced + O-Succinylbenzoyl-CoA  (cytosol)
   Genes: DSM43276_RS18800 [WP_078323388_1] and WP_078325134.1